# Biotin metabolism - Marinomonas primoryensis
KEGG pathway mpri00780
Organism: Marinomonas primoryensis (Prokaryotes > Bacteria > other Gammaproteobacteria > Marinomonas)
Projected from a reference pathway through KEGG orthologs, so not all of it need apply to this organism.
Class: Metabolism > Metabolism of cofactors and vitamins

Biotin (vitamin H or vitamin B7) is the essential cofactor of biotin-dependent carboxylases, such as pyruvate carboxylase and acetyl-CoA carboxylase. Mammals cannot synthesize biotin, while in bacteria, fungi, and plants it is synthesized from pimelate thioester through different pathways. In E. coli and many organisms, pimelate thioester is derived from malonyl-ACP. The pathway starts with the methylation to malonyl-ACP methyl ester, followed by the fatty acid chain elongation cycle to form pimeloyl-ACP methyl ester, which is then demethylated to form pimeloyl-ACP. Pimeloyl-ACP is converted to biotin through the final four steps in the biotin bicyclic ring assembly, which are conserved among biotin-producing organisms. In B. subtilis, biotin is derived from pimeloyl-ACP formed by oxidative cleavage of long-chain acyl-ACPs. Some bacteria synthesize biotin from pimeloyl-CoA derived from pimelate. Biotin is covalently attached to biotin-dependent carboxylase by biotin protein ligase, also known as holocarboxylase synthase in mammals, to form an active holocarboxylase. After degradation of the biotinylated carboxylase into biocytin, it is further degraded by biotinidase to release free biotin, which is recycled in holocarboxylase synthesis. Biotin is catabolized by beta-oxidation of the valeric acid side chain or oxidation of sulfur in the heterocyclic ring.

Biotin biosynthesis, pimeloyl-ACP/CoA => biotin (module M00123, complete in this genome)
1. Pimeloyl-[acyl-carrier protein] => 8-Amino-7-oxononanoate. Pimeloyl-[acyl-carrier protein] + L-Alanine <=> 8-Amino-7-oxononanoate + Acyl-carrier protein + CO2 (R10124, EC 2.3.1.47). Catalysed by 8-amino-7-oxononanoate synthase: bioF (MP3633_0858).
2. New starting compound: Pimeloyl-CoA => 8-Amino-7-oxononanoate. Pimeloyl-CoA + L-Alanine <=> 8-Amino-7-oxononanoate + CoA + CO2 (R03210, EC 2.3.1.47). Catalysed by 8-amino-7-oxononanoate synthase: bioF.
3. 8-Amino-7-oxononanoate => 7,8-Diaminononanoate. S-Adenosyl-L-methionine + 8-Amino-7-oxononanoate <=> S-Adenosyl-4-methylthio-2-oxobutanoate + 7,8-Diaminononanoate (R03231, EC 2.6.1.62). Catalysed by adenosylmethionine---8-amino-7-oxononanoate aminotransferase: MP3633_0855.
4. 7,8-Diaminononanoate => Dethiobiotin. ATP + 7,8-Diaminononanoate + CO2 <=> ADP + Orthophosphate + Dethiobiotin (R03182, EC 6.3.3.3). Catalysed by dethiobiotin synthetase: bioD (MP3633_0861).
5. Dethiobiotin => Biotin. Dethiobiotin + Sulfur donor + 2 S-Adenosyl-L-methionine + 2 e- + 2 H+ <=> Biotin + 2 L-Methionine + 2 5'-Deoxyadenosine (R01078, EC 2.8.1.6). Catalysed by biotin synthase: MP3633_0857.

Pimeloyl-ACP biosynthesis, BioC-BioH pathway, malonyl-ACP => pimeloyl-ACP (module M00572, partly present)
1. Malonyl-[acyl-carrier protein] => Malonyl-[acp] methyl ester. S-Adenosyl-L-methionine + Malonyl-[acyl-carrier protein] <=> S-Adenosyl-L-homocysteine + Malonyl-[acp] methyl ester (R09543, EC 2.1.1.197). Catalysed by malonyl-CoA O-methyltransferase: bioC (MP3633_0860).
2. Malonyl-[acp] methyl ester => 3-Ketoglutaryl-[acp] methyl ester. Malonyl-[acp] methyl ester + Malonyl-[acyl-carrier protein] <=> 3-Ketoglutaryl-[acp] methyl ester + CO2 + Acyl-carrier protein (R10115, EC 2.3.1.179, 2.3.1.41). Catalysed by 3-oxoacyl-[acyl-carrier-protein] synthase I: fabB (MP3633_3595), fabF (MP3633_0491); 3-oxoacyl-[acyl-carrier-protein] synthase II: MP3633_1910, MP3633_0041, MP3633_0488.
3. 3-Ketoglutaryl-[acp] methyl ester => 3-Hydroxyglutaryl-[acp] methyl ester. 3-Ketoglutaryl-[acp] methyl ester + NADPH + H+ <=> 3-Hydroxyglutaryl-[acp] methyl ester + NADP+ (R10116, EC 1.1.1.100). Catalysed by 3-oxoacyl-[acyl-carrier protein] reductase: fabG (MP3633_1908), MP3633_0489.
4. 3-Hydroxyglutaryl-[acp] methyl ester => Enoylglutaryl-[acp] methyl ester. 3-Hydroxyglutaryl-[acp] methyl ester <=> Enoylglutaryl-[acp] methyl ester + H2O (R10117, EC 4.2.1.59). Catalysed by 3-hydroxyacyl-[acyl-carrier-protein] dehydratase: fabZ (MP3633_2761).
5. Enoylglutaryl-[acp] methyl ester => Glutaryl-[acp] methyl ester. Reaction R10118. No gene is listed for this step.
6. Glutaryl-[acp] methyl ester => 3-Ketopimeloyl-[acp] methyl ester. Glutaryl-[acp] methyl ester + Malonyl-[acyl-carrier protein] <=> 3-Ketopimeloyl-[acp] methyl ester + CO2 + Acyl-carrier protein (R10119, EC 2.3.1.179, 2.3.1.41). Catalysed by 3-oxoacyl-[acyl-carrier-protein] synthase I: fabB, fabF; 3-oxoacyl-[acyl-carrier-protein] synthase II: MP3633_1910, MP3633_0041, MP3633_0488.
7. 3-Ketopimeloyl-[acp] methyl ester => 3-Hydroxypimeloyl-[acp] methyl ester. 3-Ketopimeloyl-[acp] methyl ester + NADPH + H+ <=> 3-Hydroxypimeloyl-[acp] methyl ester + NADP+ (R10120, EC 1.1.1.100). Catalysed by 3-oxoacyl-[acyl-carrier protein] reductase: fabG, MP3633_0489.
8. 3-Hydroxypimeloyl-[acp] methyl ester => Enoylpimeloyl-[acp] methyl ester. 3-Hydroxypimeloyl-[acp] methyl ester <=> Enoylpimeloyl-[acp] methyl ester + H2O (R10121, EC 4.2.1.59). Catalysed by 3-hydroxyacyl-[acyl-carrier-protein] dehydratase: fabZ.
9. Enoylpimeloyl-[acp] methyl ester => Pimeloyl-[acyl-carrier protein] methyl ester. Reaction R10122. No gene is listed for this step.
10. Pimeloyl-[acyl-carrier protein] methyl ester => Pimeloyl-[acyl-carrier protein]. Pimeloyl-[acyl-carrier protein] methyl ester + H2O <=> Pimeloyl-[acyl-carrier protein] + Methanol (R09725, EC 3.1.1.85). Catalysed by pimeloyl-[acyl-carrier protein] methyl ester esterase: bioH (MP3633_0859).

Further reactions
- 8-Amino-7-(carboxyamino)nonanoate => Dethiobiotin. 8-Amino-7-(carboxyamino)nonanoate + ATP <=> Dethiobiotin + ADP + Orthophosphate (R12934, EC 6.3.3.3). Catalysed by dethiobiotin synthetase: bioD.
- Biotin => Biotinyl-5'-AMP. ATP + Biotin <=> Diphosphate + Biotinyl-5'-AMP (R01074, EC 6.3.4.15). Catalysed by BirA family transcriptional regulator, biotin operon repressor / biotin---[acetyl-CoA-carboxylase] ligase: birA (MP3633_3645).
- Biotinyl-5'-AMP => Holo-[carboxylase]. Biotinyl-5'-AMP + Apo-[carboxylase] <=> AMP + Holo-[carboxylase] (R05145, EC 6.3.4.15). Catalysed by BirA family transcriptional regulator, biotin operon repressor / biotin---[acetyl-CoA-carboxylase] ligase: birA.

Modules complete in this genome
- Biotin biosynthesis, pimeloyl-ACP/CoA => biotin (M00123)
